AGORA2 Bacteroides barnesiae DSM 18169 JCM 13652: Propanoate metabolism
Organism: Bacteroides barnesiae DSM 18169 JCM 13652
6 reactions and 11 genes.

1. Acetoacetyl Coenzyme A:Acetate Coa-Transferase, EC 6.2.1.16
   Acetoacetate + ATP + CoA => Acetoacetyl-CoA + AMP + Diphosphate  (cytosol)
   Genes: unknown gene and (C510_RS0108730 or C510_RS0113030 or C510_RS0105665 or C510_RS0103745 or C510_RS0106880)

2. Methylmalonyl-CoA mutase, EC 5.4.99.2
   Succinyl-CoA <=> (R)-methylmalonyl-CoA(5-)  (cytosol)
   Genes: mutA [C510_RS0110945] or scpA [C510_RS0110940]

3. methylmalonyl-CoA epimerase, EC 5.1.99.1
   (R)-methylmalonyl-CoA(5-) <=> (S)-methylmalonyl-CoA(5-)  (cytosol)
   Genes: mce [C510_RS0106450]

4. 2-Oxobutanoate formate lyase, EC 2.3.1.54
   2-Oxobutanoate + CoA => Formate + Propanoyl-CoA  (cytosol)
   Genes: pflB [C510_RS0102970]

5. Phosphate acetyltransferase, EC 2.3.1.8
   phosphate + Propanoyl-CoA => CoA + Propanoyl phosphate  (cytosol)
   Genes: pta [C510_RS0112435]

6. Propionate kinase, EC 2.7.2.1
   ADP + Propanoyl phosphate <=> ATP + Propionate  (cytosol)
   Genes: C510_RS0112440